Nutrient uptake > sulfur assimilation > sulfate assimilation
Arabidopsis thaliana, MapMan bin assignment (Mercator4 X4, Ensembl Plants 39)

Identifier: 25.2.1
Parent bin: Nutrient uptake > sulfur assimilation
Child terms with annotated genes: Nutrient uptake > sulfur assimilation > sulfate assimilation > ATP sulfurylase (2); Nutrient uptake > sulfur assimilation > sulfate assimilation > APS kinase (3); Nutrient uptake > sulfur assimilation > sulfate assimilation > (P)APS reductase (2)

Nutrient uptake > sulfur assimilation > sulfate assimilation > ATP sulfurylase (2):
APS3, APS4

Nutrient uptake > sulfur assimilation > sulfate assimilation > APS kinase (3):
- APK4 (adenosine-5'-phosphosulfate (APS) kinase 4)
- AKN2 (APS-kinase 2)
- APK3 (adenosine-5'-phosphosulfate (APS) kinase 3)

Nutrient uptake > sulfur assimilation > sulfate assimilation > (P)APS reductase (2):
- APR2 (5'adenylylphosphosulfate reductase 2)
- APR3 (APS reductase 3)
